Phospholipid biosynthesis in Seonamhaeicola S2-3

Genome GCF_001971785.1 (Bacteroidota); 4 of 8 orthologous groups present.

- PlsC, 1-acyl-sn-glycerol-3-phosphate acyltransferase (COG0204; EC 2.3.1.51): BWZ22_RS01345 (WP_232225208.1, 326 aa), BWZ22_RS07265 (WP_076698992.1, 245 aa), BWZ22_RS07485 (WP_076699051.1, 245 aa), BWZ22_RS10765 (WP_076699944.1, 265 aa), BWZ22_RS14130 (WP_076701094.1, 182 aa)
- Cls, Phosphatidylserine/phosphatidylglycerophosphate/cardiolipin synthase (COG1502; EC 2.7.8.8): BWZ22_RS11145 (WP_076700045.1, 484 aa), BWZ22_RS11300 (WP_076700087.1, 243 aa)
- Psd, Phosphatidylserine decarboxylase (COG0688; EC 4.1.1.65): BWZ22_RS01325 (WP_076697489.1, 216 aa)
- PgpB, Membrane-associated phospholipid phosphatase (COG0671; EC 3.1.3.27): BWZ22_RS00205 (WP_076696992.1, 186 aa)
Not found in this genome: PlsB (COG2937), CdsA (COG0575), PgsA (COG0558), PgpA (COG1267)
